A KEGG organism pathway
Organism: Corynebacterium matruchotii (Prokaryotes > Bacteria > Actinomycetota > Corynebacterium)
Derived from the reference map by orthology, which does not show that the pathway is active here.
Only part of this genome's gene assignments is listed here.

## Reaction sequence 1
1) UDP-glucose <=> UDP-alpha-D-galactose (R00291, EC 5.1.3.2). Catalysed by UDP-glucose 4-epimerase: galE (HBA49_01245), HBA49_08170, galE (HBA49_08680).
2) UDP-alpha-D-galactose <=> UDP-alpha-D-galactofuranose (R00505, EC 5.4.99.9). Catalysed by UDP-galactopyranose mutase: glf (HBA49_06025).

## Further reactions
alpha-D-Galactose => alpha-D-Galactose 1-phosphate. ATP + alpha-D-Galactose <=> ADP + alpha-D-Galactose 1-phosphate (R01092, EC 2.7.1.6). Catalysed by galactokinase: HBA49_02720.
D-Tagatose 6-phosphate <=> D-Tagatose 1,6-bisphosphate. D-Tagatose 6-phosphate + ATP <=> D-Tagatose 1,6-bisphosphate + ADP (R03236, EC 2.7.1.11). Catalysed by ATP-dependent phosphofructokinase / diphosphate-dependent phosphofructokinase: HBA49_12310.
alpha-D-Glucose <=> alpha-D-Glucose 6-phosphate. ATP + alpha-D-Glucose <=> ADP + alpha-D-Glucose 6-phosphate (R01786, EC 2.7.1.2). Catalysed by glucokinase: HBA49_02475.
Sucrose => D-Glucose + D-Fructose. Sucrose + H2O <=> D-Fructose + D-Glucose (R00801, EC 3.2.1.20, 3.2.1.26). Catalysed by alpha-glucosidase: HBA49_08785; beta-fructofuranosidase: HBA49_09130, HBA49_11520.
Raffinose => Melibiose. Raffinose + H2O <=> Melibiose + D-Fructose (R02410, EC 3.2.1.26). Catalysed by beta-fructofuranosidase: HBA49_09130, HBA49_11520.
Stachyose => D-Gal alpha 1->6D-Gal alpha 1->6D-Glucose. Stachyose + H2O <=> D-Gal alpha 1->6D-Gal alpha 1->6D-Glucose + D-Fructose (R03635, EC 3.2.1.26). Catalysed by beta-fructofuranosidase: HBA49_09130, HBA49_11520.
D-Glucose 1-phosphate <=> UDP-glucose. UTP + D-Glucose 1-phosphate <=> Diphosphate + UDP-glucose (R00289, EC 2.7.7.9). Catalysed by UTP--glucose-1-phosphate uridylyltransferase: HBA49_10835.
D-Glucose 1-phosphate <=> alpha-D-Glucose 6-phosphate (R00959, EC 5.4.2.2). Catalysed by phosphoglucomutase: HBA49_04175.

The pathway described above: Galactose metabolism - Corynebacterium matruchotii
KEGG pathway cmat00052
Class: Metabolism > Carbohydrate metabolism

## Modules complete in this genome
UDP-Galf biosynthesis, UDP-Glc => UDP-Galf (M01004)
